diacylglycerol biosynthesis (PUFA enrichment in oilseed)

Organism: Capsella grandiflora
Source: CgrandifloraCyc enzyme list, placed on PMN pathways by enzyme name (computationally predicted pathway/genome database)

Steps:
1. a phosphatidylcholine + a 1,2-diacyl-sn-glycerol => a 1,2-diacyl-sn-glycerol + a phosphatidylcholine (EC 2.7.8; RXN-12386)
   enzyme: phosphatidylcholine:diacylglycerol cholinephosphotransferase, encoded by Cagra.4205s0015
2. a phosphatidylcholine + CMP + H+ => a 1,2-diacyl-sn-glycerol + CDP-choline (EC 2.7.8.2; RXN-5781)
   enzyme: diacylglycerol cholinephosphotransferase, encoded by Cagra.3501s0148, Cagra.0417s0016

Genes (3): Cagra.4205s0015, Cagra.3501s0148, Cagra.0417s0016

Identifier: PWY-6804
Pathway class: Fatty Acid and Lipid Biosynthesis
Linked pathways: a phosphatidylcholine -> phospholipid desaturation; a 1,2-diacyl-sn-glycerol -> diacylglycerol and triacylglycerol biosynthesis
Evidence in the reference record: experimental
References: PMID 19833868

Summary (from the reference record of this pathway):
Triacyglycerols (TAG) from vegetable oils are a major source of essential fatty acids in human diet, namely polyunsaturated fatty acids (PUFA) linoleate (18:2) and linolenate (18:3). In oilseeds, TAG is synthesized via the Kennedy pathway, where the precursor diacylglycerol (DAG) is de novo synthesized from glycerol-3-phosphate. In addition to the Kennedy pathway, there are several other paths supplying DAG for TAG biosynthesis during seed development in plants [PMID 19329563]. Since further desaturation of 18:1 to form 18:2 and 18:3 occurs mainly in phosphatidylcholine (PC, see phospholipid desaturation), together, these alternative paths in converting PC to DAG can provide enrichment of the PUFA content in TAG. 1) reverse reaction of CDP-choline:1,2-diacylglycerol cholinephosphotransferase (CPT, 2.7.8.2) Radio tracer studies using microsomes isolated from developing safflower cotyledons indicated that CPT catalyzes a reversible exchange of diacylglycerol moieties between pools of PC and DAG. The maximum activity of CPT coincides with the maximum rate of accumulation of PC and TAG. It is very plausible that the releasing of PUFA-contained DAG from PC, catalyzed by the reverse activity of CPT, may contribute to the enrichment of PUFA in TAG. 2) phosphatidylcholine:diacylglycerol cholinephosphotransferase A novel enzyme was recently isolated from Arabidopsis [PMID 19833868]. The Arabidopsis phosphatidylcholine:diacylglycerol cholinephosphotransferase, encoded by ROD1, catalyzes the transfer of phosphocholine head group from PC to DAG. The interconversion of PC and DAG catalyzed by ROD1 provides a major route through which 18:1 (in DAG) enters PC for further desaturation, and in turn the PUFAs 18:2 and 18:3 (in PC) re-enter to the DAG pool for TAG biosynthesis. Arabidopsis ROD1 mutants had a 40% reduction of 18:2 and 18:3 in the seed TAG. It was postulated that a phospholipase C (3.1.4.3) activity may also generate DAG for TAG synthesis. However no such activity has been reported in developing seeds [PMID 19329563]. Besides the paths depicted here, an acyl editing mechanism also exists that can further enrich PUFA in oilseed TAG [PMID 19329563].
